Organism: Agathobacter rectalis ATCC 33656, genome GCF_000020605.1 (Clostridia); 2 of 2 orthologous groups of one pathway present.

- AsnA, Asparagine synthetase A (COG2502; EC 6.3.1.1): EUBREC_RS06015 (WP_012742219.1, 336 aa)
  L-aspartate + NH4(+) + ATP = L-asparagine + AMP + diphosphate + H(+)
- AsnB, Asparagine synthetase B (glutamine-hydrolyzing) (COG0367; EC 6.3.5.4): EUBREC_RS00660 (WP_012741070.1, 615 aa)
  L-aspartate + L-glutamine + ATP + H2O = L-asparagine + L-glutamate + AMP + diphosphate + H(+)

Pathway or system: Asparagine biosynthesis.
